A KEGG organism pathway
Organism: Staphylococcus shinii (Prokaryotes > Bacteria > Bacilli > Staphylococcus)
Derived from the reference map by orthology, which does not show that the pathway is active here.
Only part of this genome's gene assignments is listed here.

Reaction sequence 1
(1) UMP <=> UDP. ATP + UMP <=> ADP + UDP (R00158, EC 2.7.4.22). Catalysed by uridylate kinase: JMB28_08445.
(2) UDP <=> UTP. ATP + UDP <=> ADP + UTP (R00156, EC 2.7.4.6). Catalysed by nucleoside-diphosphate kinase: ndk (JMB28_07305).
(3) UTP => CTP. ATP + UTP + Ammonia <=> ADP + Orthophosphate + CTP (R00571, EC 6.3.4.2). Catalysed by CTP synthase: JMB28_04505. Alternatively: ATP + UTP + L-Glutamine + H2O <=> ADP + Orthophosphate + CTP + L-Glutamate (R00573, EC 6.3.4.2). Catalysed by CTP synthase: JMB28_04505.
(4) CTP <=> CDP. ATP + CDP <=> ADP + CTP (R00570, EC 2.7.4.6). Catalysed by nucleoside-diphosphate kinase: ndk.

Reaction sequence 2
(1) ADP => dADP. dADP + Thioredoxin disulfide + H2O <=> Thioredoxin + ADP (R02017, EC 1.17.4.1). Catalysed by ribonucleoside-diphosphate reductase alpha chain: nrdE (JMB28_10740); ribonucleoside-diphosphate reductase beta chain: nrdF (JMB28_10735).
(2) dADP => dATP. ATP + dADP <=> ADP + dATP (R01137, EC 2.7.4.6). Catalysed by nucleoside-diphosphate kinase: ndk.
(3) New starting compound: GDP => dGDP. dGDP + Thioredoxin disulfide + H2O <=> GDP + Thioredoxin (R02019, EC 1.17.4.1). Catalysed by ribonucleoside-diphosphate reductase alpha chain: nrdE; ribonucleoside-diphosphate reductase beta chain: nrdF.
(4) dGDP => dGTP. ATP + dGDP <=> ADP + dGTP (R01857, EC 2.7.4.6). Catalysed by nucleoside-diphosphate kinase: ndk.
(5) New starting compound: CDP => dCDP. dCDP + Thioredoxin disulfide + H2O <=> Thioredoxin + CDP (R02024, EC 1.17.4.1). Catalysed by ribonucleoside-diphosphate reductase alpha chain: nrdE; ribonucleoside-diphosphate reductase beta chain: nrdF.
(6) dCDP <=> dCTP. ATP + dCDP <=> ADP + dCTP (R02326, EC 2.7.4.6). Catalysed by nucleoside-diphosphate kinase: ndk.
(7) New starting compound: UDP => dUDP. dUDP + Thioredoxin disulfide + H2O <=> Thioredoxin + UDP (R02018, EC 1.17.4.1). Catalysed by ribonucleoside-diphosphate reductase alpha chain: nrdE; ribonucleoside-diphosphate reductase beta chain: nrdF.
(8) dUDP <=> dUTP. ATP + dUDP <=> ADP + dUTP (R02331, EC 2.7.4.6). Catalysed by nucleoside-diphosphate kinase: ndk.

Reaction sequence 3
(1) L-Glutamine => Carbamoyl phosphate. 2 ATP + L-Glutamine + HCO3- + H2O <=> 2 ADP + Orthophosphate + L-Glutamate + Carbamoyl phosphate (R00575, EC 6.3.5.5). Catalysed by carbamoyl-phosphate synthase large subunit: carB (JMB28_08760); carbamoyl-phosphate synthase small subunit: carA (JMB28_08765).
(2) Carbamoyl phosphate => N-Carbamoyl-L-aspartate. Carbamoyl phosphate + L-Aspartate <=> Orthophosphate + N-Carbamoyl-L-aspartate (R01397, EC 2.1.3.2). Catalysed by aspartate carbamoyltransferase catalytic subunit: JMB28_08775.
(3) N-Carbamoyl-L-aspartate <=> (S)-Dihydroorotate. (S)-Dihydroorotate + H2O <=> N-Carbamoyl-L-aspartate (R01993, EC 3.5.2.3). Catalysed by dihydroorotase: JMB28_08770.
(4) (S)-Dihydroorotate <=> Orotate. (S)-Dihydroorotate + Fumarate <=> Orotate + Succinate (R01867, EC 1.3.98.1). Catalysed by dihydroorotate dehydrogenase (fumarate): JMB28_02050.
(5) Orotate + 5-Phospho-alpha-D-ribose 1-diphosphate <=> Orotidine 5'-phosphate. Orotidine 5'-phosphate + Diphosphate <=> Orotate + 5-Phospho-alpha-D-ribose 1-diphosphate (R01870, EC 2.4.2.10). Catalysed by orotate phosphoribosyltransferase: JMB28_08750.
(6) Orotidine 5'-phosphate => UMP. Orotidine 5'-phosphate <=> UMP + CO2 (R00965, EC 4.1.1.23). Catalysed by orotidine-5'-phosphate decarboxylase: pyrF (JMB28_08755).

Reaction sequence 4 (genes listed for only part of it)
(1) UDP => dUDP. Reaction R02018 (nrdE, nrdF), as in step 7 of reaction sequence 2.
(2) dUDP <=> dUTP. Reaction R02331 (ndk), as in step 8 of reaction sequence 2.
(3) dUTP => dUMP. Reaction R02100.
(4) dUMP => dTMP. dUMP + 5,10-Methylenetetrahydrofolate <=> Dihydrofolate + dTMP (R02101, EC 2.1.1.45). Catalysed by thymidylate synthase: JMB28_07480.
(5) dTMP => dTDP. ATP + dTMP <=> ADP + dTDP (R02094, EC 2.7.4.9). Catalysed by dTMP kinase: JMB28_12430.
(6) dTDP <=> dTTP. ATP + dTDP <=> ADP + dTTP (R02093, EC 2.7.4.6). Catalysed by nucleoside-diphosphate kinase: ndk.

Further reactions
- 3-Ureidopropionate => beta-Alanine. 3-Ureidopropionate + H2O <=> beta-Alanine + CO2 + Ammonia (R00905, EC 3.5.1.6). Catalysed by beta-ureidopropionase / N-carbamoyl-L-amino-acid hydrolase: JMB28_12695.
- (R)-3-Ureidoisobutyrate => (R)-3-Amino-2-methylpropanoate. (R)-3-Ureidoisobutyrate + H2O <=> (R)-3-Amino-2-methylpropanoate + CO2 + Ammonia (R04666, EC 3.5.1.6). Catalysed by beta-ureidopropionase / N-carbamoyl-L-amino-acid hydrolase: JMB28_12695.
- Uracil => UMP. UMP + Diphosphate <=> Uracil + 5-Phospho-alpha-D-ribose 1-diphosphate (R00966, EC 2.4.2.9). Catalysed by uracil phosphoribosyltransferase: upp (JMB28_04575); pyrimidine operon attenuation protein / uracil phosphoribosyltransferase: pyrR (JMB28_08785).
- Uridine => UMP. ATP + Uridine <=> ADP + UMP (R00964, EC 2.7.1.48). Catalysed by uridine kinase: udk (JMB28_06660).
- Uridine => UMP. UTP + Uridine <=> UDP + UMP (R00967). Catalysed by uridine kinase: udk.
- Uridine => UMP. GTP + Uridine <=> GDP + UMP (R00968, EC 2.7.1.48). Catalysed by uridine kinase: udk.
- Uridine => UMP. ITP + Uridine <=> IDP + UMP (R00970). Catalysed by uridine kinase: udk.
- Uridine <=> Uracil. Uridine + Orthophosphate <=> Uracil + alpha-D-Ribose 1-phosphate (R01876, EC 2.4.2.2). Catalysed by pyrimidine-nucleoside phosphorylase: JMB28_04450.
- Uridine => UMP. dGTP + Uridine <=> dGDP + UMP (R01880). Catalysed by uridine kinase: udk.
- Uridine => UMP. dTTP + Uridine <=> dTDP + UMP (R02097). Catalysed by uridine kinase: udk.
- Uridine => UMP. dCTP + Uridine <=> dCDP + UMP (R02327). Catalysed by uridine kinase: udk.
- Uridine => UMP. dUTP + Uridine <=> dUDP + UMP (R02332). Catalysed by uridine kinase: udk.
- dUMP => dUDP. ATP + dUMP <=> ADP + dUDP (R02098, EC 2.7.4.9). Catalysed by dTMP kinase: JMB28_12430.
- Deoxyuridine => dUMP. ATP + Deoxyuridine <=> ADP + dUMP (R02099, EC 2.7.1.21). Catalysed by thymidine kinase: JMB28_04540.
- Deoxyuridine <=> Uracil. Deoxyuridine + Orthophosphate <=> Uracil + 2-Deoxy-D-ribose 1-phosphate (R02484, EC 2.4.2.2). Catalysed by pyrimidine-nucleoside phosphorylase: JMB28_04450.
- Thymidine => dTMP. ATP + Thymidine <=> ADP + dTMP (R01567, EC 2.7.1.21). Catalysed by thymidine kinase: JMB28_04540.
- Thymidine <=> Thymine + 2-Deoxy-D-ribose 1-phosphate. Thymidine + Orthophosphate <=> Thymine + 2-Deoxy-D-ribose 1-phosphate (R01570, EC 2.4.2.2). Catalysed by pyrimidine-nucleoside phosphorylase: JMB28_04450.
- UTP => dUTP. UTP + Formate <=> dUTP + CO2 + H2O (R11635, EC 1.1.98.6). Catalysed by ribonucleoside-triphosphate reductase (formate): nrdD (JMB28_01275).
- Cytosine <=> Cytidine. Cytidine + Orthophosphate <=> Cytosine + alpha-D-Ribose 1-phosphate (R02296, EC 2.4.2.2). Catalysed by pyrimidine-nucleoside phosphorylase: JMB28_04450.
- Cytidine => CMP. ATP + Cytidine <=> ADP + CMP (R00513, EC 2.7.1.48). Catalysed by uridine kinase: udk.
- Cytidine => CMP. UTP + Cytidine <=> UDP + CMP (R00516). Catalysed by uridine kinase: udk.
- CMP <=> CDP. ATP + CMP <=> ADP + CDP (R00512, EC 2.7.4.25). Catalysed by CMP/dCMP kinase: JMB28_07265.
- dCMP => dUMP. dCMP + H2O <=> dUMP + Ammonia (R01663, EC 3.5.4.12). Catalysed by dCMP deaminase: JMB28_06750.
- Deoxycytidine => dCMP. ATP + Deoxycytidine <=> ADP + dCMP (R01666, EC 2.7.1.74). Catalysed by deoxyadenosine/deoxycytidine kinase: JMB28_11660.
- dCMP <=> dCDP. ATP + dCMP <=> ADP + dCDP (R01665, EC 2.7.4.25). Catalysed by CMP/dCMP kinase: JMB28_07265.
- 2'-Deoxy-5-hydroxymethylcytidine-5'-diphosphate => 2'-Deoxy-5-hydroxymethylcytidine-5'-triphosphate. 2'-Deoxy-5-hydroxymethylcytidine-5'-diphosphate + ATP <=> 2'-Deoxy-5-hydroxymethylcytidine-5'-triphosphate + ADP (R00139, EC 2.7.4.6). Catalysed by nucleoside-diphosphate kinase: ndk.
- Deoxycytidine => Deoxyuridine. Deoxycytidine + H2O <=> Deoxyuridine + Ammonia (R02485, EC 3.5.4.5). Catalysed by cytidine deaminase: cdd (JMB28_06845).
- Cytidine => CMP. GTP + Cytidine <=> GDP + CMP (R00517, EC 2.7.1.48). Catalysed by uridine kinase: udk.
- Cytidine => CMP. dATP + Cytidine <=> dADP + CMP (R01548). Catalysed by uridine kinase: udk.
- Cytidine => Uridine. Cytidine + H2O <=> Uridine + Ammonia (R01878, EC 3.5.4.5). Catalysed by cytidine deaminase: cdd.
- Cytidine => CMP. dGTP + Cytidine <=> dGDP + CMP (R02091). Catalysed by uridine kinase: udk.
- Cytidine => CMP. dCTP + Cytidine <=> dCDP + CMP (R02371). Catalysed by uridine kinase: udk.
- Cytidine => CMP. dUTP + Cytidine <=> dUDP + CMP (R02372). Catalysed by uridine kinase: udk.
- CTP => dCTP. CTP + Formate <=> dCTP + CO2 + H2O (R11636, EC 1.1.98.6). Catalysed by ribonucleoside-triphosphate reductase (formate): nrdD.
- 2',3'-Cyclic UMP => 3'-UMP. 2',3'-Cyclic UMP + H2O <=> 3'-UMP (R03538, EC 3.1.4.16). Catalysed by 2',3'-cyclic-nucleotide 2'-phosphodiesterase / 3'-nucleotidase: JMB28_09535; 2',3'-cyclic-nucleotide 2'-phosphodiesterase: JMB28_08285.
- 3'-UMP => Uridine. 3'-UMP + H2O <=> Uridine + Orthophosphate (R01877, EC 3.1.3.6). Catalysed by 2',3'-cyclic-nucleotide 2'-phosphodiesterase / 3'-nucleotidase: JMB28_09535.
- 2',3'-Cyclic CMP => 3'-CMP. 2',3'-Cyclic CMP + H2O <=> 3'-CMP (R03929, EC 3.1.4.16). Catalysed by 2',3'-cyclic-nucleotide 2'-phosphodiesterase / 3'-nucleotidase: JMB28_09535; 2',3'-cyclic-nucleotide 2'-phosphodiesterase: JMB28_08285.
- 3'-CMP => Cytidine. 3'-CMP + H2O <=> Cytidine + Orthophosphate (R02370, EC 3.1.3.6). Catalysed by 2',3'-cyclic-nucleotide 2'-phosphodiesterase / 3'-nucleotidase: JMB28_09535.

Name of this pathway: Pyrimidine metabolism - Staphylococcus shinii
KEGG pathway spsd00240
Class: Metabolism > Nucleotide metabolism

Modules complete in this genome
- Pyrimidine ribonucleotide biosynthesis, UMP => UDP/UTP,CDP/CTP (M00052)
- Deoxyribonucleotide biosynthesis, ADP/GDP/CDP/UDP => dATP/dGTP/dCTP/dUTP (M00053)
